L-phenylalanine degradation in Geococcyx californianus

Class: Amino-acid degradation. Proteins placed by automatic annotation (unreviewed entries).

Sub-pathway: acetoacetate and fumarate from L-phenylalanine
Step 1 of 6: phenylalanine 4-monooxygenase (EC 1.14.16.1). Genes: Pah (GEOCAL_R02800, A0A7K4ITW1)
  (6R)-L-erythro-5,6,7,8-tetrahydrobiopterin + L-phenylalanine + O2 = (4aS,6R)-4a-hydroxy-L-erythro-5,6,7,8-tetrahydrobiopterin + L-tyrosine [RHEA:20273]
Step 2 of 6: tyrosine transaminase (EC 2.6.1.5); aromatic-amino-acid transaminase (EC 2.6.1.57). Genes: Tat (GEOCAL_R04117, A0A7K4JI12)
  L-tyrosine + 2-oxoglutarate = 3-(4-hydroxyphenyl)pyruvate + L-glutamate [RHEA:15093]
Step 5 of 6: maleylacetoacetate isomerase (EC 5.2.1.2); glutathione transferase (EC 2.5.1.18). Genes: Gstz1 (GEOCAL_R08637, A0A7K4J100)
  4-maleylacetoacetate = 4-fumarylacetoacetate [RHEA:14817]
  RX + glutathione = an S-substituted glutathione + a halide anion + H(+) [RHEA:16437]
Step 6 of 6: fumarylacetoacetase (EC 3.7.1.2). Genes: Fah (GEOCAL_R02832, A0A7K4J762)
  4-fumarylacetoacetate + H2O = acetoacetate + fumarate + H(+) [RHEA:10244]

Not placed at a step:
Other members. Genes: Hgd (GEOCAL_R10340, A0A7K4IZ17)
